5'-deoxyadenosine degradation II in Hapterophycus canaliculatus
Subsystem of phaeogem Hapterophycus canaliculatus MALE, a genome-scale metabolic model of Hapterophycus canaliculatus. It holds 3 reactions and 13 genes.

1. 5'-deoxyadenosine nuclosidase
   5'-deoxyadenosine + H2O → 5-deoxy-D-ribose + adenine  (cytosol)
   Genes: (H_canaliculatus_M_contigs11547_1_1 and H_canaliculatus_M_contigs4508_1_1 and H_canaliculatus_M_contigs32402_1_1 and H_canaliculatus_M_contigs4139_1_2) or (H_canaliculatus_M_contigs22593_1_1)

2. RXN-21317
   ATP + 5-deoxy-D-ribose → ADP + 5-deoxy-α-D-ribose 1-phosphate + H+  (cytosol)
   Genes: (H_canaliculatus_M_contigs18240_2_1) or (H_canaliculatus_M_contigs15489_1_3) or (H_canaliculatus_M_contigs61309_1_1) or (H_canaliculatus_M_contigs18240_1_1 and H_canaliculatus_M_contigs18240_2_1 and H_canaliculatus_M_contigs29966_1_1 and H_canaliculatus_M_contigs61309_1_1) or (H_canaliculatus_M_contigs18240_1_1) or (H_canaliculatus_M_contigs29966_1_1 and H_canaliculatus_M_contigs61309_1_1) or (H_canaliculatus_M_contigs29966_1_1) or (H_canaliculatus_M_contigs29966_1_1 and H_canaliculatus_M_contigs61309_1_1 and H_canaliculatus_M_contigs15489_1_3 and H_canaliculatus_M_contigs18240_2_1 and H_canaliculatus_M_contigs18240_1_1)

3. RXN-21315
   5-deoxy-α-D-ribose 1-phosphate ⇌ 5-deoxy-D-ribulose 1-phosphate  (cytosol)
   Genes: (H_canaliculatus_M_contigs15489_1_3) or (H_canaliculatus_M_contigs32452_1_1) or (H_canaliculatus_M_contigs61309_1_1) or (H_canaliculatus_M_contigs34723_1_1) or (H_canaliculatus_M_contigs18240_1_1) or (H_canaliculatus_M_contigs18240_1_1 and H_canaliculatus_M_contigs18240_2_1 and H_canaliculatus_M_contigs29966_1_1 and H_canaliculatus_M_contigs61309_1_1) or (H_canaliculatus_M_contigs29966_1_1 and H_canaliculatus_M_contigs61309_1_1 and H_canaliculatus_M_contigs15489_1_3 and H_canaliculatus_M_contigs18240_2_1 and H_canaliculatus_M_contigs18240_1_1) or (H_canaliculatus_M_contigs18240_2_1) or (H_canaliculatus_M_contigs32452_1_1 and H_canaliculatus_M_contigs34723_1_1) or (H_canaliculatus_M_contigs32452_1_1 and H_canaliculatus_M_contigs34723_1_1 and H_canaliculatus_M_contigs47131_1_1)